Organism: Haematobacter massiliensis. Proteins placed by automatic annotation (unreviewed entries).

Sub-pathway: thiamine phosphate from 4-amino-2-methyl-5-diphosphomethylpyrimidine and 4-methyl-5-(2-phosphoethyl)-thiazole
Step 1 of 1: thiamine phosphate synthase (EC 2.5.1.3). Genes: thiE (CN97_16970, A0A086Y505)
  4-methyl-5-(2-phosphooxyethyl)-thiazole + 4-amino-2-methyl-5-(diphosphooxymethyl)pyrimidine + H(+) = thiamine phosphate + diphosphate [RHEA:22328]
  2-[(2R,5Z)-2-carboxy-4-methylthiazol-5(2H)-ylidene]ethyl phosphate + 4-amino-2-methyl-5-(diphosphooxymethyl)pyrimidine + 2 H(+) = thiamine phosphate + CO2 + diphosphate [RHEA:47844]
  2-(2-carboxy-4-methylthiazol-5-yl)ethyl phosphate + 4-amino-2-methyl-5-(diphosphooxymethyl)pyrimidine + 2 H(+) = thiamine phosphate + CO2 + diphosphate [RHEA:47848]

Not placed at a step:
Member: thiazole synthase (EC 2.8.1.10). Genes: thiG (CN97_16975, A0A086Y506)
  [ThiS sulfur-carrier protein]-C-terminal-Gly-aminoethanethioate + 2-iminoacetate + 1-deoxy-D-xylulose 5-phosphate = [ThiS sulfur-carrier protein]-C-terminal Gly-Gly + 2-[(2R,5Z)-2-carboxy-4-methylthiazol-5(2H)-ylidene]ethyl phosphate + 2 H2O + H(+) [RHEA:26297]
Other members. Genes: CN97_16985 (A0A086Y507)

Pathway: thiamine diphosphate biosynthesis (cofactor biosynthesis) in Haematobacter massiliensis.
